Organism: Zea mays NC350
Source: MaizeGDB_E2P2_NC350 E2P2 pathway table (computationally predicted pathway/genome database)

Reactions in order:
1. ammonium + L-glutamate + ATP => H+ + L-glutamine + ADP + phosphate (EC 6.3.1.2)
   enzyme: glutamine synthetase, encoded by Zm00036ab009640, Zm00036ab048500, Zm00036ab056880, Zm00036ab066750, Zm00036ab195950, Zm00036ab259920, Zm00036ab330020, Zm00036ab410790, Zm00036ab445250
2. 2 ATP + L-glutamine + hydrogen carbonate + H2O => L-glutamate + carbamoyl phosphate + 2 ADP + phosphate + 2 H+ (EC 6.3.5.5)
   enzyme: carbamoyl-phosphate synthase (glutamine-hydrolyzing), encoded by Zm00036ab164390, Zm00036ab194310, Zm00036ab258260, Zm00036ab324900, Zm00036ab368200
3. L-ornithine + carbamoyl phosphate <=> H+ + L-citrulline + phosphate (EC 2.1.3.3)
   enzyme: ornithine carbamoyltransferase, encoded by Zm00036ab129780, Zm00036ab145020, Zm00036ab145030, Zm00036ab167950, Zm00036ab193950, Zm00036ab258000, Zm00036ab281510, Zm00036ab414720, Zm00036ab431810, Zm00036ab431820
   follows step 8
4. L-citrulline [in] => L-citrulline [out]
   no enzyme is linked to this step in the database
5. L-citrulline [in] => L-citrulline [out]
   no enzyme is linked to this step in the database
6. H+ + L-citrulline + phosphate => L-ornithine + carbamoyl phosphate (EC 2.1.3.3)
   no enzyme is linked to this step in the database
7. L-ornithine [in] => L-ornithine [out]
   no enzyme is linked to this step in the database
8. L-ornithine [in] => L-ornithine [out]
   no enzyme is linked to this step in the database
9. carbamoyl phosphate + ADP + H2O + H+ <=> ammonium + hydrogen carbonate + ATP (EC 2.7.2.2)
   no enzyme is linked to this step in the database
   follows step 6

Genes (24): Zm00036ab009640, Zm00036ab048500, Zm00036ab056880, Zm00036ab066750, Zm00036ab195950, Zm00036ab259920, Zm00036ab330020, Zm00036ab410790, Zm00036ab445250, Zm00036ab164390, Zm00036ab194310, Zm00036ab258260, Zm00036ab324900, Zm00036ab368200, Zm00036ab129780, Zm00036ab145020, Zm00036ab145030, Zm00036ab167950, Zm00036ab193950, Zm00036ab258000, Zm00036ab281510, Zm00036ab414720, Zm00036ab431810, Zm00036ab431820

The pathway described above is: ornithine-citrulline shuttle

Identifier: PWY-7060
Pathway class: Photosynthesis
Linked pathways: CO2 -> Calvin-Benson-Bassham cycle

Summary (from the reference record of this pathway):
In plants photorespiratory glycine oxidation in leaf mitochondria yields ammonia in large amounts. The excessive amount of cytotoxic ammonia inside mitochondria is refixed into glutamate in the chloroplasts [PMID 19555410] since the critical enzyme glutamate synthase (GOGAT) is exclusively located in the chloroplasts. However our knowledge about how ammonia is shuffled from mitochondria into chloroplasts is incomplete. The original thoughts are that ammonia itself is either actively or passively transported into chloroplasts and it is in the chloroplasts where ammonia is refixed. Two other proposals emerged since the discovery of a mitochondrial localized glutamine synthase which suggested that ammonia is refixed into glutamine within mitochondria [PMID 15273293] and transported, in the form of either glutamine [PMID 16143558] or citrulline [PMID 15273293, 8278506] into chloroplasts thereafter. In the form of citrulline, the ornithine-citrulline shuttle not only transfers ammonia from mitochondria to chloroplasts, it also simultaneously transfers one molecule of CO2 that is released from photorespiration back into chloroplasts for refixation. However, this proposed dual-functional shuttle comes with an energy cost. Comparing to the conventional proposal of direct ammonia transfer, it would consume two additional molecules of ATP. On the other hand, the glutamine-glutamate shuttle although only transfers ammonia would not cost any additional energy [PMID 16143558]. Up to date, there is not enough evidence to distinguish which one(s) of the three scenarios operate in vivo.
